EMBL GEMs Bacillus abyssalis DSM 25875: Glycolysis / Gluconeogenesis
Organism: Bacillus abyssalis DSM 25875
18 reactions and 39 genes.
The model file names no subsystems; reactions are grouped by the subsystem or pathway that their identifiers have in BiGG, VMH, KEGG or MetaCyc, so a group may be only a fragment of its pathway.

1. Alcohol dehydrogenase (ethanol, NADP) (ALCD2y), EC 1.1.1.1, 1.1.1.184, 1.1.1.2
   Ethanol + NADP+ <=> Acetaldehyde + H+ + NADPH  (cytosol)
   Genes: WP_078410592.1

2. Enolase (ENO), EC 4.2.1.11
   D-Glycerate 2-phosphate <=> H2O + Phosphoenolpyruvate  (cytosol)
   Genes: WP_078414240.1

3. Pyruvate kinase (PYK), EC 2.7.1.40
   ADP + H+ + Phosphoenolpyruvate => ATP + Pyruvate  (cytosol)
   Genes: WP_078408849.1 or WP_078410006.1 or WP_078414018.1

4. Pyruvate dehydrogenase (PDH), EC 2.3.1.12
   CoA + NAD+ + Pyruvate => Acetyl-CoA + CO2 + NADH  (cytosol)
   Genes: (WP_078411366.1 and WP_078414082.1 and WP_078414815.1) or (WP_078409321.1 and WP_078409322.1 and WP_078409323.1 and WP_078409324.1)

5. Glycine-cleavage complex (GCCc), EC 1.8.1.4
   NAD+ + Dihydrolipolprotein => H+ + NADH + Lipoylprotein  (cytosol)
   Genes: WP_078414082.1

6. Phosphoglycerate mutase (PGM), EC 5.4.2.12
   D-Glycerate 2-phosphate <=> 3-Phospho-D-glycerate  (cytosol)
   Genes: WP_078410956.1 or WP_078413036.1

7. Fructose-bisphosphate aldolase (FBA), EC 4.1.2.13
   D-Fructose 1,6-bisphosphate <=> Dihydroxyacetone phosphate + Glyceraldehyde 3-phosphate  (cytosol)
   Genes: WP_078408931.1 or WP_078408966.1 or WP_078409879.1 or WP_078414436.1

8. Triose-phosphate isomerase (TPI), EC 5.3.1.1
   Dihydroxyacetone phosphate <=> Glyceraldehyde 3-phosphate  (cytosol)
   Genes: WP_078414242.1

9. Glyceraldehyde-3-phosphate dehydrogenase (GAPD), EC 1.2.1.59
   Glyceraldehyde 3-phosphate + NAD+ + Phosphate <=> 3-Phospho-D-glyceroyl phosphate + H+ + NADH  (cytosol)
   Genes: WP_078414245.1

10. Glyceraldehyde-3-phosphate dehydrogenase (NAD(P)+) (phosphorylating) (GAPDi_nadp), EC 1.2.1.59
   3-Phospho-D-glyceroyl phosphate + H+ + NADPH => Glyceraldehyde 3-phosphate + NADP+ + Phosphate  (cytosol)
   Genes: WP_078414002.1

11. Fructose-bisphosphatase (FBP), EC 3.1.3.11
   D-Fructose 1,6-bisphosphate + H2O => D-Fructose 6-phosphate + Phosphate  (cytosol)
   Genes: WP_078412113.1 or WP_078414432.1

12. Phosphofructokinase (PFK), EC 2.7.1.11
   ATP + D-Fructose 6-phosphate => ADP + D-Fructose 1,6-bisphosphate + H+  (cytosol)
   Genes: WP_078409873.1 or WP_078414019.1

13. Glucose-6-phosphate isomerase (PGI), EC 5.3.1.9
   D-Glucose 6-phosphate <=> D-Fructose 6-phosphate  (cytosol)
   Genes: WP_078412263.1 or WP_078414149.1

14. Glucose-6-phosphate phosphatase (G6PP), EC 3.1.3.9
   D-Glucose 6-phosphate + H2O => D-Glucose + Phosphate  (cytosol)
   Genes: WP_078409269.1 or WP_078411616.1 or WP_078414473.1

15. Hexokinase (D-glucose:ATP) (HEX1), EC 2.7.1.2
   ATP + D-Glucose => ADP + D-Glucose 6-phosphate + H+  (cytosol)
   Genes: WP_078409113.1 or WP_078412572.1 or WP_078413763.1

16. Glycogen phosphorylase (GLCP)
   Glycogen + Phosphate => D-Glucose 1-phosphate  (cytosol)
   Genes: WP_078414132.1

17. Glucose-1-phosphate adenylyltransferase (GLGC), EC 2.7.7.27
   ATP + D-Glucose 1-phosphate + H+ => ADPglucose + Diphosphate  (cytosol)
   Genes: WP_078409444.1 or WP_078414134.1 or WP_078414135.1

18. Glycogen synthase (ADPGlc) (GLCS1), EC 2.4.1.21
   ADPglucose => ADP + Glycogen + H+  (cytosol)
   Genes: WP_078409368.1 or WP_078414133.1

Genes: WP_078410592.1, WP_078414240.1, WP_078408931.1, WP_078408966.1, WP_078409879.1, WP_078414436.1, WP_078412113.1, WP_078414432.1, WP_078409269.1, WP_078411616.1, WP_078414473.1, WP_078414245.1, WP_078414002.1, WP_078414082.1, WP_078414132.1, WP_078409368.1, WP_078414133.1, WP_078409444.1, WP_078414134.1, WP_078414135.1, WP_078409113.1, WP_078412572.1, WP_078413763.1, WP_078411366.1, WP_078414815.1, WP_078409321.1, WP_078409322.1, WP_078409323.1, WP_078409324.1, WP_078409873.1, WP_078414019.1, WP_078412263.1, WP_078414149.1, WP_078410956.1, WP_078413036.1, WP_078408849.1, WP_078410006.1, WP_078414018.1, WP_078414242.1